Organism: Lonepinella koalarum. Proteins placed by automatic annotation (unreviewed entries).

Sub-pathway: S-methyl-5-thio-alpha-D-ribose 1-phosphate from S-methyl-5'-thioadenosine (hydrolase route)
Step 1 of 2: adenosylhomocysteine nucleosidase (EC 3.2.2.9); methylthioadenosine nucleosidase (EC 3.2.2.16). Genes: mtnN (EV692_0750, A0A4R1KYG2)
  S-methyl-5'-thioadenosine + H2O = 5-(methylsulfanyl)-D-ribose + adenine [RHEA:13617]
  5'-deoxyadenosine + H2O = 5-deoxy-D-ribose + adenine [RHEA:29859]
  S-adenosyl-L-homocysteine + H2O = S-(5-deoxy-D-ribos-5-yl)-L-homocysteine + adenine [RHEA:17805]

Pathway: L-methionine biosynthesis via salvage pathway (amino-acid biosynthesis) in Lonepinella koalarum.
